Membrane Lipid Metabolism in Mycobacterium fragae DSM 45731
Subsystem of EMBL GEMs Mycobacterium fragae DSM 45731, a genome-scale metabolic model of Mycobacterium fragae DSM 45731. It holds 47 reactions and 34 genes.
The model file names no subsystems; reactions are grouped by the subsystem or pathway that their identifiers have in BiGG, VMH, KEGG or MetaCyc, so a group may be only a fragment of its pathway.

1. Acyl-CoA dehydrogenase (butanoyl-CoA), EC 1.3.99.3
   Butanoyl-CoA + FAD <-> Crotonoyl-CoA + FADH2  (cytosol)
   Genes: WP_085193680.1 or WP_085195284.1 or WP_085199086.1 or WP_085199123.1 or WP_085199128.1 or WP_085199168.1 or WP_085199516.1 or WP_085200001.1

2. 3-hydroxyacyl-CoA dehydratase (3-hydroxybutanoyl-CoA), EC 4.2.1.55
   (S)-3-Hydroxybutanoyl-CoA <-> Crotonoyl-CoA + H2O  (cytosol)
   Genes: WP_085193262.1 or WP_085193365.1 or WP_085193472.1 or WP_085194702.1 or WP_085195311.1 or WP_085195677.1 or WP_085195745.1 or WP_085198890.1 or WP_085199000.1 or WP_085199142.1

3. Acyl-CoA dehydrogenase (hexanoyl-CoA), EC 1.3.99.3
   FAD + Hexanoyl-CoA (n-C6:0CoA) <-> FADH2 + Trans-Hex-2-enoyl-CoA  (cytosol)
   Genes: WP_085193680.1 or WP_085195284.1 or WP_085199086.1 or WP_085199123.1 or WP_085199128.1 or WP_085199168.1 or WP_085199516.1 or WP_085200001.1

4. 3-hydroxyacyl-CoA dehydratase (3-hydroxyhexanoyl-CoA), EC 4.2.1.74
   (S)-3-Hydroxyhexanoyl-CoA <-> H2O + Trans-Hex-2-enoyl-CoA  (cytosol)
   Genes: WP_085193365.1 or WP_085193472.1 or WP_085194702.1 or WP_085195311.1 or WP_085195677.1 or WP_085195745.1 or WP_085198780.1 or WP_085198890.1 or WP_085199000.1 or WP_085199142.1

5. Acyl-CoA dehydrogenase (octanoyl-CoA), EC 1.3.99.3
   FAD + Octanoyl-CoA (n-C8:0CoA) <-> FADH2 + Trans-Oct-2-enoyl-CoA  (cytosol)
   Genes: WP_085193680.1 or WP_085195284.1 or WP_085199086.1 or WP_085199123.1 or WP_085199128.1 or WP_085199168.1 or WP_085200001.1

6. 3-hydroxyacyl-CoA dehydratase (3-hydroxyoctanoyl-CoA), EC 4.2.1.74
   (S)-3-Hydroxyoctanoyl-CoA <-> H2O + Trans-Oct-2-enoyl-CoA  (cytosol)
   Genes: WP_085193365.1 or WP_085193472.1 or WP_085194702.1 or WP_085195311.1 or WP_085195677.1 or WP_085195745.1 or WP_085198780.1 or WP_085198890.1 or WP_085199000.1 or WP_085199142.1

7. Acyl-CoA dehydrogenase (dodecanoyl-CoA), EC 1.3.99.3
   Dodecanoyl-CoA (n-C12:0CoA) + FAD -> Trans-Dodec-2-enoyl-CoA + FADH2  (cytosol)
   Genes: WP_085193680.1 or WP_085195284.1 or WP_085199086.1 or WP_085199123.1 or WP_085199128.1 or WP_085199168.1 or WP_085200001.1

8. 3-hydroxyacyl-CoA dehydratase (3-hydroxydodecanoyl-CoA), EC 4.2.1.74
   (S)-3-Hydroxydodecanoyl-CoA <-> Trans-Dodec-2-enoyl-CoA + H2O  (cytosol)
   Genes: WP_085193365.1 or WP_085193472.1 or WP_085194702.1 or WP_085195311.1 or WP_085195677.1 or WP_085195745.1 or WP_085198890.1 or WP_085199000.1 or WP_085199142.1

9. Acyl-CoA dehydrogenase (tetradecanoyl-CoA), EC 1.3.99.3
   FAD + Tetradecanoyl-CoA (n-C14:0CoA) <-> FADH2 + Trans-Tetradec-2-enoyl-CoA  (cytosol)
   Genes: WP_085193680.1 or WP_085195284.1 or WP_085199086.1 or WP_085199123.1 or WP_085199128.1 or WP_085199168.1 or WP_085200001.1

10. 3-cis-2-trans-enoyl-CoA isomerase, EC 5.3.3.8
   Tetradecenoyl-CoA (n-C14:1CoA) <-> Trans-Tetradec-2-enoyl-CoA  (cytosol)
   Genes: WP_085193365.1 or WP_085194702.1 or WP_085195311.1 or WP_085195745.1 or WP_085198890.1 or WP_085199000.1 or WP_085199142.1

11. 3-hydroxyacyl-CoA dehydratase (3-hydroxytetradecanoyl-CoA), EC 4.2.1.74
   (S)-3-Hydroxytetradecanoyl-CoA <-> H2O + Trans-Tetradec-2-enoyl-CoA  (cytosol)
   Genes: WP_085193365.1 or WP_085193472.1 or WP_085194702.1 or WP_085195311.1 or WP_085195677.1 or WP_085195745.1 or WP_085198780.1 or WP_085198890.1 or WP_085199000.1 or WP_085199142.1

12. Acyl-CoA dehydrogenase (octadecanoyl-CoA)
   FAD + Stearoyl-CoA (n-C18:0CoA) <-> FADH2 + Trans-Octadec-2-enoyl-CoA  (cytosol)
   Genes: WP_085193680.1 or WP_085195284.1 or WP_085199086.1 or WP_085199123.1 or WP_085199128.1 or WP_085199168.1 or WP_085200001.1

13. 3-cis-2-trans-enoyl-CoA isomerase, EC 5.3.3.8
   Octadecenoyl-CoA (n-C18:1CoA) <-> Trans-Octadec-2-enoyl-CoA  (cytosol)
   Genes: WP_085193365.1 or WP_085194702.1 or WP_085195311.1 or WP_085195745.1 or WP_085198890.1 or WP_085199000.1 or WP_085199142.1

14. 3-hydroxyacyl-CoA dehydratase (3-hydroxyoctadecanoyl-CoA), EC 4.2.1.134
   (S)-3-Hydroxyoctadecanoyl-CoA <-> H2O + Trans-Octadec-2-enoyl-CoA  (cytosol)
   Genes: WP_085193365.1 or WP_085194702.1 or WP_085195311.1 or WP_085195677.1 or WP_085195745.1 or WP_085198890.1 or WP_085199000.1 or WP_085199142.1

15. 3-cis-2-trans-enoyl-CoA isomerase, EC 5.3.3.8
   Hexadecenoyl-CoA (n-C16:1CoA) <-> Trans-Hexadec-2-enoyl-CoA  (cytosol)
   Genes: WP_085193365.1 or WP_085194702.1 or WP_085195311.1 or WP_085195745.1 or WP_085198890.1 or WP_085199000.1 or WP_085199142.1

16. Acyl-CoA dehydrogenase (hexadecanoyl-CoA), EC 1.3.99.3
   FAD + Palmitoyl-CoA (n-C16:0CoA) <-> FADH2 + Trans-Hexadec-2-enoyl-CoA  (cytosol)
   Genes: WP_085193680.1 or WP_085195284.1 or WP_085199086.1 or WP_085199123.1 or WP_085199128.1 or WP_085199168.1 or WP_085200001.1

17. 3-hydroxyacyl-CoA dehydratase (3-hydroxyhexadecanoyl-CoA), EC 4.2.1.74
   (S)-3-Hydroxyhexadecanoyl-CoA <-> H2O + Trans-Hexadec-2-enoyl-CoA  (cytosol)
   Genes: WP_085193365.1 or WP_085193472.1 or WP_085194702.1 or WP_085195311.1 or WP_085195677.1 or WP_085195745.1 or WP_085198780.1 or WP_085198890.1 or WP_085199000.1 or WP_085199142.1

18. Acetyl-CoA C-acetyltransferase, EC 2.3.1.9
   2 Acetyl-CoA <-> Acetoacetyl-CoA + CoA  (cytosol)
   Genes: WP_085193478.1 or WP_085193603.1 or WP_085195196.1 or WP_085195288.1 or WP_085196328.1 or WP_085198936.1 or WP_085199001.1 or WP_085199087.1

19. 3-hydroxyacyl-CoA dehydrogenase (acetoacetyl-CoA), EC 1.1.1.35
   Acetoacetyl-CoA + H+ + NADH <-> (S)-3-Hydroxybutanoyl-CoA + NAD+  (cytosol)
   Genes: WP_085195677.1

20. 3-hydroxyacyl-CoA dehydrogenase (acetoacetyl-CoA), EC 1.1.1.35
   (S)-3-Hydroxybutanoyl-CoA + NAD+ -> Acetoacetyl-CoA + H+ + NADH  (cytosol)
   Genes: WP_085193619.1 or WP_085195677.1

21. 3-ketoacyl-CoA thiolase, EC 2.3.1.9
   Acetoacetyl-CoA + CoA -> 2 Acetyl-CoA  (cytosol)
   Genes: WP_085193603.1 or WP_085199001.1 or WP_085199087.1

22. Acetyl-CoA C-acyltransferase (butanoyl-CoA) (r), EC 2.3.1.9
   Acetyl-CoA + Butanoyl-CoA <-> 3-Oxohexanoyl-CoA + CoA  (cytosol)
   Genes: WP_085193478.1 or WP_085193603.1 or WP_085195288.1 or WP_085199001.1 or WP_085199087.1

23. 3-hydroxyacyl-CoA dehydrogenase (3-oxohexanoyl-CoA), EC 1.1.1.35
   3-Oxohexanoyl-CoA + H+ + NADH <-> (S)-3-Hydroxyhexanoyl-CoA + NAD+  (cytosol)
   Genes: WP_085195677.1

24. 3-hydroxyacyl-CoA dehydrogenase (3-oxohexanoyl-CoA), EC 1.1.1.35
   (S)-3-Hydroxyhexanoyl-CoA + NAD+ -> 3-Oxohexanoyl-CoA + H+ + NADH  (cytosol)
   Genes: WP_085193619.1 or WP_085195677.1

25. Acetyl-CoA C-acyltransferase (hexanoyl-CoA) (r), EC 2.3.1.9
   Acetyl-CoA + Hexanoyl-CoA (n-C6:0CoA) <-> 3-Oxooctanoyl-CoA + CoA  (cytosol)
   Genes: WP_085193478.1 or WP_085193603.1 or WP_085195288.1 or WP_085199001.1 or WP_085199087.1

26. 3-hydroxyacyl-CoA dehydrogenase (3-oxooctanoyl-CoA), EC 1.1.1.35
   3-Oxooctanoyl-CoA + H+ + NADH <-> (S)-3-Hydroxyoctanoyl-CoA + NAD+  (cytosol)
   Genes: WP_085195677.1

27. 3-hydroxyacyl-CoA dehydrogenase (3-oxooctanoyl-CoA), EC 1.1.1.35
   (S)-3-Hydroxyoctanoyl-CoA + NAD+ -> 3-Oxooctanoyl-CoA + H+ + NADH  (cytosol)
   Genes: WP_085193619.1 or WP_085195677.1

28. Acetyl-CoA C-acyltransferase (octanoyl-CoA) (r), EC 2.3.1.9
   Acetyl-CoA + Octanoyl-CoA (n-C8:0CoA) <-> 3-Oxodecanoyl-CoA + CoA  (cytosol)
   Genes: WP_085193478.1 or WP_085193603.1 or WP_085195288.1 or WP_085199001.1 or WP_085199087.1

29. 3-hydroxyacyl-CoA dehydrogenase (3-oxodecanoyl-CoA), EC 1.1.1.35
   3-Oxodecanoyl-CoA + H+ + NADH <-> (S)-3-Hydroxydecanoyl-CoA + NAD+  (cytosol)
   Genes: WP_085195677.1

30. 3-hydroxyacyl-CoA dehydratase (3-hydroxydecanoyl-CoA), EC 4.2.1.74
   (S)-3-Hydroxydecanoyl-CoA <-> Trans-Dec-2-enoyl-CoA + H2O  (cytosol)
   Genes: WP_085193365.1 or WP_085193472.1 or WP_085194702.1 or WP_085195311.1 or WP_085195677.1 or WP_085195745.1 or WP_085198780.1 or WP_085198890.1 or WP_085199000.1 or WP_085199142.1

31. Acyl-CoA dehydrogenase (decanoyl-CoA), EC 1.3.99.3
   Decanoyl-CoA (n-C10:0CoA) + FAD <-> Trans-Dec-2-enoyl-CoA + FADH2  (cytosol)
   Genes: WP_085193680.1 or WP_085195284.1 or WP_085199086.1 or WP_085199123.1 or WP_085199128.1 or WP_085199168.1 or WP_085200001.1

32. 3-hydroxyacyl-CoA dehydrogenase (3-oxodecanoyl-CoA), EC 1.1.1.35
   (S)-3-Hydroxydecanoyl-CoA + NAD+ -> 3-Oxodecanoyl-CoA + H+ + NADH  (cytosol)
   Genes: WP_085193619.1 or WP_085195677.1

33. Acetyl-CoA C-acyltransferase (dodecanoyl-CoA) (r), EC 2.3.1.9
   Acetyl-CoA + Dodecanoyl-CoA (n-C12:0CoA) <-> 3-Oxotetradecanoyl-CoA + CoA  (cytosol)
   Genes: WP_085193478.1 or WP_085193603.1 or WP_085195288.1 or WP_085199001.1 or WP_085199087.1

34. 3-hydroxyacyl-CoA dehydrogenase (3-oxotetradecanoyl-CoA), EC 1.1.1.35
   3-Oxotetradecanoyl-CoA + H+ + NADH <-> (S)-3-Hydroxytetradecanoyl-CoA + NAD+  (cytosol)
   Genes: WP_085195677.1

35. 3-hydroxyacyl-CoA dehydrogenase (3-oxotetradecanoyl-CoA), EC 1.1.1.35
   (S)-3-Hydroxytetradecanoyl-CoA + NAD+ -> 3-Oxotetradecanoyl-CoA + H+ + NADH  (cytosol)
   Genes: WP_085193619.1 or WP_085195677.1

36. Acetyl-CoA C-acyltransferase (tetradecanoyl-CoA) (r), EC 2.3.1.9
   Acetyl-CoA + Tetradecanoyl-CoA (n-C14:0CoA) <-> 3-Oxohexadecanoyl-CoA + CoA  (cytosol)
   Genes: WP_085193478.1 or WP_085193603.1 or WP_085195288.1 or WP_085199001.1 or WP_085199087.1

37. 3-hydroxyacyl-CoA dehydrogenase (3-oxohexadecanoyl-CoA), EC 1.1.1.35
   3-Oxohexadecanoyl-CoA + H+ + NADH <-> (S)-3-Hydroxyhexadecanoyl-CoA + NAD+  (cytosol)
   Genes: WP_085195677.1

38. 3-hydroxyacyl-CoA dehydrogenase (3-oxohexadecanoyl-CoA), EC 1.1.1.35
   (S)-3-Hydroxyhexadecanoyl-CoA + NAD+ -> 3-Oxohexadecanoyl-CoA + H+ + NADH  (cytosol)
   Genes: WP_085193619.1 or WP_085195677.1

39. Acetyl-CoA acyltransferase (hexadecanoyl-CoA), (r)
   3-Oxooctadecanoyl-CoA + CoA <-> Acetyl-CoA + Palmitoyl-CoA (n-C16:0CoA)  (cytosol)
   Genes: WP_085193603.1 or WP_085195288.1 or WP_085199001.1 or WP_085199087.1

40. Acetyl-CoA carboxylase, EC 6.4.1.2
   Acetyl-CoA + ATP + Bicarbonate -> ADP + H+ + Malonyl-CoA + Phosphate  (cytosol)
   Genes: (WP_085194812.1 and WP_085198622.1) or (WP_085198620.1 and WP_085198622.1)

41. Malonyl-CoA-ACP transacylase, EC 2.3.1.86
   Acyl carrier protein + Malonyl-CoA <-> CoA + Malonyl-[acyl-carrier protein]  (cytosol)
   Genes: WP_085197328.1 or WP_085199746.1

42. Acetyl-CoA ACP transacylase, EC 2.3.1.86
   Acyl carrier protein + Acetyl-CoA <-> Acetyl-ACP + CoA  (cytosol)
   Genes: WP_085197240.1

43. Acetyl-CoA C-acyltransferase (decanoyl-CoA) (r), EC 2.3.1.9
   3-Oxododecanoyl-CoA + CoA -> Acetyl-CoA + Decanoyl-CoA (n-C10:0CoA)  (cytosol)
   Genes: WP_085193478.1 or WP_085193603.1 or WP_085195288.1 or WP_085199001.1 or WP_085199087.1

44. 3-hydroxyacyl-CoA dehydrogenase (3-oxododecanoyl-CoA), EC 1.1.1.35
   3-Oxododecanoyl-CoA + H+ + NADH <-> (S)-3-Hydroxydodecanoyl-CoA + NAD+  (cytosol)
   Genes: WP_085195677.1

45. 3-hydroxyacyl-CoA dehydrogenase (3-oxododecanoyl-CoA), EC 1.1.1.35
   (S)-3-Hydroxydodecanoyl-CoA + NAD+ -> 3-Oxododecanoyl-CoA + H+ + NADH  (cytosol)
   Genes: WP_085193619.1 or WP_085195677.1

46. 3-hydroxyacyl-CoA dehydrogenase (3-oxooctadecanoyl-CoA), peroxisomal, EC 1.1.1.35
   3-Oxooctadecanoyl-CoA + H+ + NADH <-> (S)-3-Hydroxyoctadecanoyl-CoA + NAD+  (cytosol)
   Genes: WP_085195677.1

47. 3-hydroxyacyl-CoA dehydrogenase (3-oxooctadecanoyl-CoA), EC 1.1.1.35
   (S)-3-Hydroxyoctadecanoyl-CoA + NAD+ -> 3-Oxooctadecanoyl-CoA + H+ + NADH  (cytosol)
   Genes: WP_085195677.1

Genes: WP_085193478.1, WP_085193603.1, WP_085195196.1, WP_085195288.1, WP_085196328.1, WP_085198936.1, WP_085199001.1, WP_085199087.1, WP_085194812.1, WP_085198622.1, WP_085198620.1, WP_085193680.1, WP_085195284.1, WP_085199086.1, WP_085199123.1, WP_085199128.1, WP_085199168.1, WP_085199516.1, WP_085200001.1, WP_085197240.1, WP_085193365.1, WP_085194702.1, WP_085195311.1, WP_085195745.1, WP_085198890.1, WP_085199000.1, WP_085199142.1, WP_085193262.1, WP_085193472.1, WP_085195677.1, WP_085198780.1, WP_085193619.1, WP_085197328.1, WP_085199746.1